Organism: Tenderia electrophaga (SeqCode). Proteins placed by automatic annotation (unreviewed entries).

Sub-pathway: alpha-ribazole from 5,6-dimethylbenzimidazole
Step 1 of 2: nicotinate-nucleotide--dimethylbenzimidazole phosphoribosyltransferase (EC 2.4.2.21). Genes: cobT (Tel_06800, A0A0S2TCL7)
  5,6-dimethylbenzimidazole + nicotinate beta-D-ribonucleotide = alpha-ribazole 5'-phosphate + nicotinate + H(+) [RHEA:11196]

Pathway: alpha-ribazole biosynthesis (nucleoside biosynthesis) in Tenderia electrophaga (SeqCode).
